Pathway: Fructose and mannose metabolism - Hyperoodon ampullatus (northern bottlenose whale)
KEGG pathway hamp00051
Organism: Hyperoodon ampullatus (northern bottlenose whale)
Projected from a reference pathway through KEGG orthologs, so not all of it need apply to this organism.
Only part of this genome's gene assignments is listed here.
Class: Metabolism > Carbohydrate metabolism

## GDP-Man biosynthesis, Man => GDP-Man (module M01015, complete in this genome)
(1) D-Mannose => D-Mannose 6-phosphate. ATP + D-Mannose <=> ADP + D-Mannose 6-phosphate (R01326, EC 2.7.1.1). Catalysed by hexokinase: HK3 (307051896), HK1 (307058749), HKDC1 (307058764), HK2 (307064279).
(2) D-Mannose 6-phosphate <=> D-Mannose 1-phosphate (R01818, EC 5.4.2.8). Catalysed by phosphomannomutase: PMM1 (307060003), PMM2 (307063902).
(3) D-Mannose 1-phosphate => GDP-mannose. Reaction R00885.

## Further reactions
  GDP-mannose => GDP-4-dehydro-6-deoxy-D-mannose. GDP-mannose <=> GDP-4-dehydro-6-deoxy-D-mannose + H2O (R00888, EC 4.2.1.47). Catalysed by GDPmannose 4,6-dehydratase: GMDS (307059770).
  D-Fructose => D-Fructose 6-phosphate. ATP + D-Fructose <=> ADP + D-Fructose 6-phosphate (R00760, EC 2.7.1.1). Catalysed by hexokinase: HK3, HK1, HKDC1, HK2.
  D-Fructose 6-phosphate => D-Fructose 1,6-bisphosphate. ATP + D-Fructose 6-phosphate <=> ADP + D-Fructose 1,6-bisphosphate (R00756, EC 2.7.1.11). Catalysed by 6-phosphofructokinase 1: PFKP (307050005), PFKL (307053362), PFKM (307060534).
  D-Fructose 1,6-bisphosphate <=> D-Glyceraldehyde 3-phosphate. D-Fructose 1,6-bisphosphate <=> Glycerone phosphate + D-Glyceraldehyde 3-phosphate (R01068, EC 4.1.2.13). Catalysed by fructose-bisphosphate aldolase, class I: ALDOB (307054717), ALDOA (307063401), ALDOC (307067320).
  D-Glyceraldehyde 3-phosphate <=> Glycerone phosphate (R01015, EC 5.3.1.1). Catalysed by triosephosphate isomerase (TIM): LOC307054527 (307054527), TPI1 (307060145).
  beta-D-Fructose 2,6-bisphosphate => D-Fructose 6-phosphate. beta-D-Fructose 2,6-bisphosphate + H2O <=> D-Fructose 6-phosphate + Orthophosphate (R00763, EC 3.1.3.46). Catalysed by 6-phosphofructo-2-kinase / fructose-2,6-biphosphatase 3: PFKFB3 (307050717).
  D-Fructose 1-phosphate <=> Glycerone phosphate + D-Glyceraldehyde (R02568, EC 4.1.2.13). Catalysed by fructose-bisphosphate aldolase, class I: ALDOB, ALDOA, ALDOC.
  D-Glyceraldehyde => D-Glyceraldehyde 3-phosphate. ATP + D-Glyceraldehyde <=> ADP + D-Glyceraldehyde 3-phosphate (R01059, EC 2.7.1.28). Catalysed by triose/dihydroxyacetone kinase / FAD-AMP lyase (cyclizing): TKFC (307055760).
  beta-D-Fructose 2,6-bisphosphate => beta-D-Fructose 6-phosphate. beta-D-Fructose 2,6-bisphosphate + H2O <=> beta-D-Fructose 6-phosphate + Orthophosphate (R02731, EC 3.1.3.46). Catalysed by 6-phosphofructo-2-kinase / fructose-2,6-biphosphatase 3: PFKFB3.
  D-Sorbitol <=> alpha-D-Glucose. D-Sorbitol + NADP+ <=> alpha-D-Glucose + NADPH + H+ (R01787, EC 1.1.1.21). Catalysed by aldehyde reductase: AKR1B1 (307057865).
  L-Fucose 1-phosphate <=> GDP-L-fucose. GTP + L-Fucose 1-phosphate <=> Diphosphate + GDP-L-fucose (R01951, EC 2.7.7.30). Catalysed by fucose-1-phosphate guanylyltransferase: FPGT (307070162).

## Modules complete in this genome
  GDP-Man biosynthesis, Man => GDP-Man (M01015)
  GDP-Man biosynthesis, Fru-6P => GDP-Man (M01000)
